Organism: Knoellia remsis. Proteins placed by automatic annotation (unreviewed entries).

Member: cytochrome-c oxidase (EC 7.1.1.9). Genes: BCF74_104102 (A0A2T0UXL3)
  4 Fe(II)-[cytochrome c] + O2 + 8 H(+)(in) = 4 Fe(III)-[cytochrome c] + 2 H2O + 4 H(+)(out) [RHEA:11436]

Pathway: oxidative phosphorylation (energy metabolism) in Knoellia remsis.
